Clusters of the STRING functional association network
Organism: Felis catus
Each line gives the genes, then the name.

MBD4, LIG3, NEIL3, XRCC1, TOP1, NEIL1, OGG1, TDP2, TOP2B, APEX2, TDP1, SMUG1, APEX1, ENSFCAP00000037637, PNKP, NEIL2, POLB, NTHL1, POLM, ENSFCAP00000059808, MUTYH, UNG -> DNA N-glycosylase activity, and Resolution of AP sites via the single-nucleotide replacement pathway
BCS1L, TTC19, LYRM7, UQCC3, UQCC1 -> Respiratory chain complex III assembly
MBD4, LIG3, NEIL3, XRCC1, NEIL1, OGG1, APEX2, SMUG1, APEX1, PNKP, NEIL2, POLB, NTHL1, MUTYH, UNG -> DNA N-glycosylase activity, and Resolution of AP sites via the single-nucleotide replacement pathway
HSPA9, TIMM17B, ROMO1, SLC25A13, TIMM44, TIMM21, TIMM8B, CISD2, DNAJC15, TIMM10, TIMM9, ENSFCAP00000033718, ENSFCAP00000039396, LOC101094135, GRPEL2, ENSFCAP00000043380, TIMM22, SLC25A25, TIMM29, TIMM8A, LOC111559191, ENSFCAP00000048291, GRPEL1, TIMM13, AGK, ENSFCAP00000051585, DNAJC19, TIMM10B, TIMM17A, TIMM50, C3orf18 -> TIM23 mitochondrial import inner membrane translocase complex, and Tim10-like domain superfamily
SLC25A13, TIMM8B, CISD2, TIMM10, TIMM9, ENSFCAP00000033718, ENSFCAP00000039396, TIMM22, SLC25A25, TIMM29, TIMM8A, LOC111559191, TIMM13, AGK, ENSFCAP00000051585, TIMM10B -> Tim10-like domain superfamily, and TIM22 mitochondrial import inner membrane insertion complex
TIMM10, TIMM9, TIMM22, TIMM29, AGK, TIMM10B -> TIM22 mitochondrial import inner membrane insertion complex
NEIL3, OGG1, APEX2, APEX1, NTHL1, MUTYH -> HhH-GPD domain, and Double-stranded DNA 3-5 exodeoxyribonuclease activity
SLC25A13, TIMM8B, SLC25A25, TIMM8A, LOC111559191, TIMM13 -> Mitochondrial intermembrane space protein transporter complex, and Tim10/DDP family zinc finger
HSPA9, TIMM17B, TIMM44, TIMM21, DNAJC15, LOC101094135, GRPEL2, GRPEL1, DNAJC19, TIMM17A, TIMM50 -> TIM23 mitochondrial import inner membrane translocase complex
TIMM17B, TIMM21, LOC101094135, GRPEL1, TIMM17A, TIMM50 -> TIM23 mitochondrial import inner membrane translocase complex
APOO, DNAJC11, TOMM22, MICOS10, MICOS13, MGAT3, PNPLA3, TOMM70, TOMM20, MTX3, TOMM6, APOOL, TOMM40L, TOMM5, ENSFCAP00000034144, IMMT, TOMM7, MTX2, TOMM40, SAMD15, TOMM20L, ENSFCAP00000056164, CHCHD3, ENSFCAP00000058976, ENSFCAP00000059861, LOC101083598, MTX1 -> Mitochondrial outer membrane translocase complex, and MICOS complex
TOMM22, TOMM70, TOMM20, TOMM6, TOMM40L, TOMM5, TOMM7, TOMM40, TOMM20L, ENSFCAP00000058976 -> Mitochondrial outer membrane translocase complex
TOMM22, TOMM6, TOMM5, TOMM7, TOMM40 -> Mitochondrial outer membrane translocase complex
APOO, DNAJC11, MICOS10, MICOS13, PNPLA3, MTX3, APOOL, ENSFCAP00000034144, IMMT, MTX2, CHCHD3, MTX1 -> Cristae formation, and Mitochondrial outer membrane transport complex Sam37/metaxin, N-terminal domain
APOO, MICOS10, APOOL, IMMT, CHCHD3 -> MICOS complex
DNAJC11, PNPLA3, MTX3, MTX2, MTX1 -> SAM complex
SMDT1, PARL, SPG7, MCUR1, AFG3L2, YME1L1, MICU3, M3WWT0_FELCA, PHB2, MICU1, PHB, MCUB, MCU, MICU2, STOML2 -> Processing of SMDT1
SMDT1, SPG7, AFG3L2, MICU3, PHB2, MICU1, PHB, MCUB, MCU, MICU2 -> Processing of SMDT1
SMDT1, MICU1, MCUB, MCU, MICU2 -> Uniplex complex
SLC25A5, SLC25A31, TSPOAP1, M3X1Q0_FELCA, VDAC2, PPID, M3XE36_FELCA, PPIF, TSPO2, SLC25A4, GK, VDAC1, ENSFCAP00000039133, SLC25A6, TSPO, VDAC3 -> Mixed, incl. ATP:ADP antiporter activity, and Porin activity
SLC25A5, SLC25A31, VDAC2, PPID, PPIF, TSPO2, SLC25A4, VDAC1, SLC25A6, VDAC3 -> ATP:ADP antiporter activity, and Porin activity
SLC25A5, VDAC2, VDAC1, SLC25A6, VDAC3 -> Porin activity, and ATP:ADP antiporter activity
LIG3, XRCC1, NEIL1, PNKP, NEIL2, POLB -> APEX1-Independent Resolution of AP Sites via the Single Nucleotide Replacement Pathway
ASTE1, SLC25A24, PRMT6, ATP2B2, SKOR2, ENSFCAP00000055205, ENSFCAP00000058042 -> Mixed, incl. Peptidyl-arginine methylation, to asymmetrical-dimethyl arginine, and Plasma membrane calcium transporter ATPase C terminal
SDHAF2, SDHAF1, SDHAF4, TMEM127, ETFRF1, SDHAF3, LYRM2, MGARP, LYRM1, ENSFCAP00000056878, LYRM9 -> Respiratory chain complex II assembly, and Complex 1 LYR protein domain
SDHAF2, SDHAF4, TMEM127, SDHAF3, ENSFCAP00000056878 -> Respiratory chain complex II assembly
RELL2, RAD51AP1, ATPAF1, CCDC15, ATPAF2 -> Proton-transporting ATP synthase complex assembly, and RAD51 interacting motif
ERICH1, COA5, PNPLA8, TMEM131, ENSFCAP00000035387, ZNF596 -> Mixed, incl. Transmembrane protein 131-like, and Phosphatidylethanolamine catabolic process
BOLA2B, SLC25A38, NFS1, ISCA1, CIAPIN1, LIPT2, ZNF576, NARF, LIPM, ABCB10, CIAO3, MOCOS, FDX2, UROS, ABCB7, UROD, ABCB6, GLRX5, ABCB8, MMS19, LOC101083473, CDK5RAP1, PPOX, CIAO2B, SCLY, NDOR1, NAALAD2, TRMT10A, ENDOV, FXN, M3X9V5_FELCA, CIAO1, LIPT1, NUBP2, LYRM4, FDX1, ENSFCAP00000035293, CDKAL1, LIAS, CIAO2A, FLVCR2, CPOX, ISCU, GLRX3, HSCB, FDXR, LTO1, TMCO4, ENSFCAP00000052684, ISCA2, HMBS, YAE1, NFU1, BOLA1, IBA57, ALAD, ART3 -> Mixed, incl. Iron-sulfur cluster assembly, and Heme biosynthesis
BOLA2B, NFS1, ISCA1, CIAPIN1, LIPT2, ZNF576, NARF, LIPM, CIAO3, MOCOS, FDX2, GLRX5, MMS19, CIAO2B, SCLY, NDOR1, FXN, M3X9V5_FELCA, CIAO1, LIPT1, NUBP2, LYRM4, FDX1, ENSFCAP00000035293, LIAS, CIAO2A, ISCU, GLRX3, HSCB, FDXR, LTO1, ENSFCAP00000052684, ISCA2, YAE1, NFU1, BOLA1, IBA57, ART3 -> Iron-sulfur cluster assembly, and Lipoic acid metabolism
BOLA2B, NFS1, ISCA1, CIAPIN1, ZNF576, NARF, CIAO3, MOCOS, FDX2, GLRX5, MMS19, CIAO2B, SCLY, NDOR1, FXN, M3X9V5_FELCA, CIAO1, NUBP2, LYRM4, FDX1, ENSFCAP00000035293, CIAO2A, ISCU, GLRX3, HSCB, FDXR, LTO1, ENSFCAP00000052684, ISCA2, YAE1, NFU1, BOLA1, IBA57 -> Iron-sulfur cluster assembly, and Electron transport from NADPH to Ferredoxin
BOLA2B, NFS1, ISCA1, CIAPIN1, ZNF576, MOCOS, FDX2, GLRX5, SCLY, NDOR1, FXN, M3X9V5_FELCA, LYRM4, FDX1, ENSFCAP00000035293, ISCU, GLRX3, HSCB, FDXR, ENSFCAP00000052684, ISCA2, NFU1, BOLA1, IBA57 -> Iron-sulfur cluster assembly, and Electron transport from NADPH to Ferredoxin
NFS1, ISCA1, MOCOS, FDX2, SCLY, FXN, LYRM4, FDX1, ISCU, FDXR, ISCA2, NFU1, IBA57 -> Mitochondrial iron-sulfur cluster biogenesis, and Aminotransferase class V domain
NFS1, MOCOS, FDX2, SCLY, FXN, LYRM4, ISCU, NFU1 -> Mitochondrial iron-sulfur cluster biogenesis, and Aminotransferase class V domain
BOLA2B, CIAPIN1, NDOR1, GLRX3, ENSFCAP00000052684 -> Protein maturation by iron-sulfur cluster transfer, and Oxidoreductase activity, acting on iron-sulfur proteins as donors
CIAO3, MMS19, CIAO2B, CIAO1, CIAO2A -> CIA complex
TOP1, TDP2, TOP2B, TDP1, POLM -> tyrosyl-DNA phosphodiesterase activity, and Topoisomerase
LIPT2, LIPM, LIPT1, LIAS, ART3 -> Lipoic acid metabolism, and Peptidyl-arginine ADP-ribosylation
SLC25A38, ABCB10, UROS, ABCB7, UROD, ABCB6, ABCB8, LOC101083473, CDK5RAP1, PPOX, NAALAD2, TRMT10A, ENDOV, CDKAL1, FLVCR2, CPOX, TMCO4, HMBS, ALAD -> Heme biosynthesis, and Mitochondrial ABC transporters
SLC25A38, ABCB10, UROS, UROD, ABCB6, PPOX, NAALAD2, FLVCR2, CPOX, HMBS, ALAD -> Protoporphyrinogen IX biosynthetic process, and Mitochondrial ABC transporters
